Organism: Zoysia japonica ssp. nagirizaki
Source: MapMan bin assignment (PLAZA 5.0)

Subgroup 1 (2):
Zjn_sc00025.1.g01870.1.sm.mkhc, Zjn_sc00006.1.g00230.1.am.mk

Subgroup 2 (4):
Zjn_sc00029.1.g04290.1.am.mk Zjn_sc00035.1.g00950.1.am.mk Zjn_sc00085.1.g00820.1.am.mk Zjn_sc00086.1.g01970.1.cf.mkhc

Subgroup 3 (1):
Zjn_sc00030.1.g01310.1.sm.mk

MapMan bin: Protein modification > phosphorylation > TKL protein kinase superfamily > LRR-X protein kinase families
Identifier: 18.4.1.10
Parent bin: Protein modification > phosphorylation > TKL protein kinase superfamily
Child terms with annotated genes: Protein modification > phosphorylation > TKL protein kinase superfamily > LRR-X protein kinase families > protein kinase (LRR-Xa) (2); Protein modification > phosphorylation > TKL protein kinase superfamily > LRR-X protein kinase families > protein kinase (LRR-Xb) (4); Protein modification > phosphorylation > TKL protein kinase superfamily > LRR-X protein kinase families > protein kinase (LRR-Xc) (1)
